phaeogem Halopteris paniculata: phytosterol biosynthesis (plants)
Organism: Halopteris paniculata
9 reactions and 10 genes.

reaction | equation | compartment | EC | gene rule | PMID
S-adenosyl-L-methionine:24-methylenelophenol C-methyltransferase | S-adenosyl-L-methionine + 24-methylidenelophenol => H+ + (24Z)-24-ethylidenelophenol + S-adenosyl-L-homocysteine | cytosol | - | H_paniculata_contig1336_2104_1 | -
Cycloeucalenol lyase (cyclopropane-decyclizing) | cycloeucalenol => obtusifoliol | cytosol | - | H_paniculata_contig3490_9300_1 | -
sterol,NADPH:oxygen oxidoreductase (14-methyl cleaving) | obtusifoliol + 3 dioxygen + 3 a reduced [NADPH-hemoprotein reductase] => 4α-methyl-5α-ergosta-8,14,24(28)-trien-3β-ol + formate + 4 H2O + 3 an oxidized [NADPH-hemoprotein reductase] + H+ | cytosol | - | H_paniculata_contig962_17318_1 | -
4α-methyl-5α-ergosta-8,14,24(28)-trien-3β-ol Δ14 reductase | 4α-methyl-5α-ergosta-8,14,24(28)-trien-3β-ol + NADPH + H+ => 4α-methylfecosterol + NADP+ | cytosol | - | (H_paniculata_contig12_1272_1) or (H_paniculata_contig3196_8602_1) | -
rxn07312 | cycloartenol + S-adenosyl-L-methionine => H+ + S-adenosyl-L-homocysteine + 24-methylenecycloartanol | cytosol | - | (H_paniculata_contig202_5211_1) or (H_paniculata_contig1336_2104_1) | -
RXN-4209 | avenasterol + 2 a ferrocytochrome b5 + dioxygen + 2 H+ => 5-dehydroavenasterol + 2 a ferricytochrome b5 + 2 H2O | cytosol | - | (H_paniculata_contig22956_6151_1) or (H_paniculata_contig892_16797_1) | -
RXN-4210 | 5-dehydroavenasterol + NADPH + H+ => isofucosterol + NADP+ | cytosol | - | (H_paniculata_contig104_270_1) or (H_paniculata_contig25_6805_1) | -
C-5 sterol desaturase | episterol + dioxygen + 2 a ferrocytochrome b5 + 2 H+ => ergosta-5,7,24(28)-trien-3β-ol + 2 H2O + 2 a ferricytochrome b5 | cytosol | - | (H_paniculata_contig892_16797_1) or (H_paniculata_contig22956_6151_1) | -
RXN-707 | ergosta-5,7,24(28)-trien-3β-ol + NADPH + H+ => chalinasterol + NADP+ | cytosol | - | (H_paniculata_contig25_6805_1) or (H_paniculata_contig104_270_1) | -